Organism: Sulfuritortus calidifontis J1A, genome GCF_003967275.1 (Betaproteobacteria); 21 of 21 orthologous groups of one pathway present.

- RpsA, Ribosomal protein S1 (COG0539): EL388_RS05860 (WP_126460956.1, 573 aa)
- RpsB, Ribosomal protein S2 (COG0052): EL388_RS07385 (WP_126461749.1, 246 aa)
- RpsC, Ribosomal protein S3 (COG0092): EL388_RS02325 (WP_126459007.1, 235 aa)
- RpsD, Ribosomal protein S4 or related protein (COG0522): EL388_RS02420 (WP_126459060.1, 208 aa)
- RpsE, Ribosomal protein S5 (COG0098): EL388_RS02380 (WP_126459037.1, 170 aa)
- RpsF, Ribosomal protein S6 (COG0360): EL388_RS02010 (WP_126458848.1, 125 aa)
- RpsG, Ribosomal protein S7 (COG0049): EL388_RS02275 (WP_126458980.1, 156 aa)
- RpsH, Ribosomal protein S8 (COG0096): EL388_RS02365 (WP_126459028.1, 131 aa)
- RpsI, Ribosomal protein S9 (COG0103): EL388_RS09845 (WP_126463029.1, 130 aa)
- RpsJ, Ribosomal protein S10 (COG0051): EL388_RS02290 (WP_126458987.1, 103 aa)
- RpsK, Ribosomal protein S11 (COG0100): EL388_RS02415 (WP_126459057.1, 130 aa)
- RpsL, Ribosomal protein S12 (COG0048): EL388_RS02270 (WP_126458978.1, 125 aa)
- RpsM, Ribosomal protein S13 (COG0099): EL388_RS02410 (WP_126459054.1, 120 aa)
- RpsN, Ribosomal protein S14 (COG0199): EL388_RS02360 (WP_126459025.1, 101 aa)
- RpsO, Ribosomal protein S15P/S13E (COG0184): EL388_RS01910 (WP_126458802.1, 89 aa)
- RpsP, Ribosomal protein S16 (COG0228): EL388_RS02950 (WP_126459350.1, 83 aa)
- RpsQ, Ribosomal protein S17 (COG0186): EL388_RS02340 (WP_126463976.1, 90 aa)
- RpsR, Ribosomal protein S18 (COG0238): EL388_RS02020 (WP_126458854.1, 91 aa)
- RpsS, Ribosomal protein S19 (COG0185): EL388_RS02315 (WP_126459002.1, 92 aa)
- RpsT, Ribosomal protein S20 (COG0268): EL388_RS02995 (WP_126459379.1, 87 aa)
- RpsU, Ribosomal protein S21 (COG0828): EL388_RS02880 (WP_126459315.1, 70 aa)

Pathway or system: Ribosome 30S subunit.
